Organism: Oropetium thomaeum
Source: MapMan bin assignment (PLAZA 5.0)

Genes assigned to this bin (5):
Ot_Chr10_gn30117 Ot_Chr1_g04398 Ot_Chr6_g23797 Ot_Chr7_gn37928 Ot_Un194_g26923

MapMan bin: Nucleotide metabolism > pyrimidines > phosphotransfers > uridylate kinase
Identifier: 6.2.3.1
Parent bin: Nucleotide metabolism > pyrimidines > phosphotransfers
